# Protein biosynthesis > ribosome biogenesis > large ribosomal subunit (LSU) > LSU proteome > component RPL40

Organism: Carica papaya
Source: MapMan bin assignment (PLAZA 5.0)

Genes assigned to this bin (2):
- Cpa.g.sc3.136
- Cpa.g.sc104.105

Identifier: 17.1.2.1.43
Parent bin: Protein biosynthesis > ribosome biogenesis > large ribosomal subunit (LSU) > LSU proteome
